Pathway: Pyrimidine metabolism - Ciconia boyciana (Oriental stork)
KEGG pathway cboy00240
Organism: Ciconia boyciana (Oriental stork) (Eukaryotes > Animals > Birds > other Neoaves)
Derived from the reference map by orthology, which does not show that the pathway is active here.
Only part of this genome's gene assignments is listed here.
Class: Metabolism > Nucleotide metabolism

## Pyrimidine degradation, uracil => beta-alanine, thymine => 3-aminoisobutanoate (module M00046, complete in this genome)
Step 1: Uracil <=> 5,6-Dihydrouracil. 5,6-Dihydrouracil + NADP+ <=> Uracil + NADPH + H+ (R00978, EC 1.3.1.2). Catalysed by dihydropyrimidine dehydrogenase (NADP+): DPYD (140654425).
Step 2: 5,6-Dihydrouracil <=> 3-Ureidopropionate. 5,6-Dihydrouracil + H2O <=> 3-Ureidopropionate (R02269, EC 3.5.2.2). Catalysed by dihydropyrimidinase: DPYS (140646848).
Step 3: 3-Ureidopropionate => beta-Alanine. 3-Ureidopropionate + H2O <=> beta-Alanine + CO2 + Ammonia (R00905, EC 3.5.1.6). Catalysed by beta-ureidopropionase: UPB1 (140659739).
Step 4: New starting compound: Thymine <=> (R)-5,6-Dihydrothymine. (R)-5,6-Dihydrothymine + NADP+ <=> Thymine + NADPH + H+ (R01415, EC 1.3.1.2). Catalysed by dihydropyrimidine dehydrogenase (NADP+): DPYD.
Step 5: (R)-5,6-Dihydrothymine <=> (R)-3-Ureidoisobutyrate. (R)-5,6-Dihydrothymine + H2O <=> (R)-3-Ureidoisobutyrate (R03055, EC 3.5.2.2). Catalysed by dihydropyrimidinase: DPYS.
Step 6: (R)-3-Ureidoisobutyrate => (R)-3-Amino-2-methylpropanoate. (R)-3-Ureidoisobutyrate + H2O <=> (R)-3-Amino-2-methylpropanoate + CO2 + Ammonia (R04666, EC 3.5.1.6). Catalysed by beta-ureidopropionase: UPB1.

## Pyrimidine deoxyribonucleotide biosynthesis, UDP => dTTP (module M00938, complete in this genome)
Step 1: UDP => dUDP. dUDP + Thioredoxin disulfide + H2O <=> Thioredoxin + UDP (R02018, EC 1.17.4.1). Catalysed by ribonucleoside-diphosphate reductase subunit M1: RRM1 (140646700); ribonucleoside-diphosphate reductase subunit M2: RRM2B (140647466), RRM2 (140650394).
Step 2: dUDP <=> dUTP. ATP + dUDP <=> ADP + dUTP (R02331, EC 2.7.4.6). Catalysed by nucleoside-diphosphate kinase: NME6 (140649168), NME4 (140659238), NME3 (140659239), 140660516, 140660517, NME7 (140661116); adenylate/nucleoside-diphosphate kinase: AK9 (140649029).
Step 3: dUTP => dUMP. dUTP + H2O <=> dUMP + Diphosphate (R02100, EC 3.6.1.23). Catalysed by dUTP diphosphatase: DUT (140656020).
Step 4: dUMP => dTMP. dUMP + 5,10-Methylenetetrahydrofolate <=> Dihydrofolate + dTMP (R02101, EC 2.1.1.45). Catalysed by thymidylate synthase: TYMS (140647730).
Step 5: dTMP => dTDP. ATP + dTMP <=> ADP + dTDP (R02094, EC 2.7.4.9). Catalysed by dTMP kinase: DTYMK (140654706).
Step 6: dTDP <=> dTTP. ATP + dTDP <=> ADP + dTTP (R02093, EC 2.7.4.6). Catalysed by nucleoside-diphosphate kinase: NME6, NME4, NME3, 140660516, 140660517, NME7; adenylate/nucleoside-diphosphate kinase: AK9.

## Pyrimidine ribonucleotide biosynthesis, UMP => UDP/UTP,CDP/CTP (module M00052, complete in this genome)
Step 1: UMP <=> UDP. ATP + UMP <=> ADP + UDP (R00158, EC 2.7.4.14). Catalysed by UMP-CMP kinase: CMPK1 (140654063); UMP-CMP kinase 2, mitochondrial: CMPK2 (140649941).
Step 2: UDP <=> UTP. ATP + UDP <=> ADP + UTP (R00156, EC 2.7.4.6). Catalysed by nucleoside-diphosphate kinase: NME6, NME4, NME3, 140660516, 140660517, NME7; adenylate/nucleoside-diphosphate kinase: AK9.
Step 3: UTP => CTP. ATP + UTP + Ammonia <=> ADP + Orthophosphate + CTP (R00571, EC 6.3.4.2). Catalysed by CTP synthase: CTPS2 (140645816), CTPS1 (140662217). Alternatively: ATP + UTP + L-Glutamine + H2O <=> ADP + Orthophosphate + CTP + L-Glutamate (R00573, EC 6.3.4.2). Catalysed by CTP synthase: CTPS2, CTPS1.
Step 4: CTP <=> CDP. ATP + CDP <=> ADP + CTP (R00570, EC 2.7.4.6). Catalysed by nucleoside-diphosphate kinase: NME6, NME4, NME3, 140660516, 140660517, NME7; adenylate/nucleoside-diphosphate kinase: AK9.

## Deoxyribonucleotide biosynthesis, ADP/GDP/CDP/UDP => dATP/dGTP/dCTP/dUTP (module M00053, complete in this genome)
Step 1: ADP => dADP. dADP + Thioredoxin disulfide + H2O <=> Thioredoxin + ADP (R02017, EC 1.17.4.1). Catalysed by ribonucleoside-diphosphate reductase subunit M1: RRM1; ribonucleoside-diphosphate reductase subunit M2: RRM2B, RRM2.
Step 2: dADP => dATP. ATP + dADP <=> ADP + dATP (R01137, EC 2.7.4.6). Catalysed by nucleoside-diphosphate kinase: NME6, NME4, NME3, 140660516, 140660517, NME7; adenylate/nucleoside-diphosphate kinase: AK9.
Step 3: New starting compound: GDP => dGDP. dGDP + Thioredoxin disulfide + H2O <=> GDP + Thioredoxin (R02019, EC 1.17.4.1). Catalysed by ribonucleoside-diphosphate reductase subunit M1: RRM1; ribonucleoside-diphosphate reductase subunit M2: RRM2B, RRM2.
Step 4: dGDP => dGTP. ATP + dGDP <=> ADP + dGTP (R01857, EC 2.7.4.6). Catalysed by nucleoside-diphosphate kinase: NME6, NME4, NME3, 140660516, 140660517, NME7; adenylate/nucleoside-diphosphate kinase: AK9.
Step 5: New starting compound: CDP => dCDP. dCDP + Thioredoxin disulfide + H2O <=> Thioredoxin + CDP (R02024, EC 1.17.4.1). Catalysed by ribonucleoside-diphosphate reductase subunit M1: RRM1; ribonucleoside-diphosphate reductase subunit M2: RRM2B, RRM2.
Step 6: dCDP <=> dCTP. ATP + dCDP <=> ADP + dCTP (R02326, EC 2.7.4.6). Catalysed by nucleoside-diphosphate kinase: NME6, NME4, NME3, 140660516, 140660517, NME7; adenylate/nucleoside-diphosphate kinase: AK9.
Step 7: New starting compound: UDP => dUDP. Reaction R02018 (RRM1, RRM2B, RRM2), as in step 1 of module M00938.
Step 8: dUDP <=> dUTP. Reaction R02331 (NME6, NME4, NME3, 140660516, 140660517, NME7, AK9), as in step 2 of module M00938.

## De novo pyrimidine biosynthesis, glutamine (+ PRPP) => UMP (module M00051, partly present)
Step 1: L-Glutamine => Carbamoyl phosphate. 2 ATP + L-Glutamine + HCO3- + H2O <=> 2 ADP + Orthophosphate + L-Glutamate + Carbamoyl phosphate (R00575, EC 6.3.5.5). Catalysed by carbamoyl-phosphate synthase / aspartate carbamoyltransferase / dihydroorotase: CAD (140650127).
Step 2: Carbamoyl phosphate => N-Carbamoyl-L-aspartate. Carbamoyl phosphate + L-Aspartate <=> Orthophosphate + N-Carbamoyl-L-aspartate (R01397, EC 2.1.3.2). Catalysed by carbamoyl-phosphate synthase / aspartate carbamoyltransferase / dihydroorotase: CAD.
Step 3: N-Carbamoyl-L-aspartate <=> (S)-Dihydroorotate. (S)-Dihydroorotate + H2O <=> N-Carbamoyl-L-aspartate (R01993, EC 3.5.2.3). Catalysed by carbamoyl-phosphate synthase / aspartate carbamoyltransferase / dihydroorotase: CAD.
Step 4: (S)-Dihydroorotate <=> Orotate. (S)-Dihydroorotate + Quinone <=> Orotate + Hydroquinone (R01868, EC 1.3.5.2). Catalysed by dihydroorotate dehydrogenase: DHODH (140656852).
Step 5: Orotate + 5-Phospho-alpha-D-ribose 1-diphosphate <=> Orotidine 5'-phosphate. Orotidine 5'-phosphate + Diphosphate <=> Orotate + 5-Phospho-alpha-D-ribose 1-diphosphate (R01870, EC 2.4.2.10). Catalysed by uridine monophosphate synthetase: UMPS (140657673).
Step 6: Orotidine 5'-phosphate => UMP. Orotidine 5'-phosphate <=> UMP + CO2 (R00965, EC 4.1.1.23). Catalysed by uridine monophosphate synthetase: UMPS.

## Further reactions
* UMP => Uridine. UMP + H2O <=> Uridine + Orthophosphate (R00963, EC 3.1.3.5). Catalysed by 5'-nucleotidase: 140643944, NT5C1B (140650340), 140653440, NT5C2 (140655537), NT5M (140658808), NT5C (140660339), NT5C1A (140662058); 5'-nucleotidase: NT5E (140648925).
* Uridine => UMP. ATP + Uridine <=> ADP + UMP (R00964, EC 2.7.1.48). Catalysed by uridine kinase: 140650129, UCK2 (140653951), UCKL1 (140659488), UCK1 (140661142).
* Uracil <=> Pseudouridine 5'-phosphate. Uracil + D-Ribose 5-phosphate <=> Pseudouridine 5'-phosphate + H2O (R01055, EC 4.2.1.70). Catalysed by pseudouridylate synthase / pseudouridine kinase: 140656375.
* Uridine => UMP. UTP + Uridine <=> UDP + UMP (R00967). Catalysed by uridine kinase: 140650129, UCK2, UCKL1, UCK1.
* Uridine => UMP. GTP + Uridine <=> GDP + UMP (R00968, EC 2.7.1.48). Catalysed by uridine kinase: 140650129, UCK2, UCKL1, UCK1.
* Uridine => UMP. ITP + Uridine <=> IDP + UMP (R00970). Catalysed by uridine kinase: 140650129, UCK2, UCKL1, UCK1.
* Uridine <=> Uracil. Uridine + Orthophosphate <=> Uracil + alpha-D-Ribose 1-phosphate (R01876, EC 2.4.2.3). Catalysed by uridine phosphorylase: UPP1 (140646981), UPP2 (140657607).
* Uridine => UMP. dGTP + Uridine <=> dGDP + UMP (R01880). Catalysed by uridine kinase: 140650129, UCK2, UCKL1, UCK1.
* Uridine => UMP. dTTP + Uridine <=> dTDP + UMP (R02097). Catalysed by uridine kinase: 140650129, UCK2, UCKL1, UCK1.
* Uridine => UMP. dCTP + Uridine <=> dCDP + UMP (R02327). Catalysed by uridine kinase: 140650129, UCK2, UCKL1, UCK1.
* Uridine => UMP. dUTP + Uridine <=> dUDP + UMP (R02332). Catalysed by uridine kinase: 140650129, UCK2, UCKL1, UCK1.
* UDP => UMP. UDP + H2O <=> UMP + Orthophosphate (R00155, EC 3.6.1.5, 3.6.1.6). Catalysed by apyrase: ENTPD3 (140648217), ENTPD1 (140655921), 140661221, ENTPD8 (140661236), 140661318; ectonucleoside triphosphate diphosphohydrolase 5/6: ENTPD6 (140649666), ENTPD5 (140653621); soluble calcium-activated nucleotidase 1: CANT1 (140660330); ectonucleoside triphosphate diphosphohydrolase 4: ENTPD4 (140643969).
* dUMP => dUDP. ATP + dUMP <=> ADP + dUDP (R02098, EC 2.7.4.9). Catalysed by dTMP kinase: DTYMK.
* dUMP => Deoxyuridine. dUMP + H2O <=> Deoxyuridine + Orthophosphate (R02102, EC 3.1.3.5, 3.1.3.89). Catalysed by 5'-nucleotidase: 140643944, NT5C1B, 140653440, NT5C2, NT5M, NT5C, NT5C1A; 5'-deoxynucleotidase: HDDC2 (140649098); 5'-nucleotidase: NT5E.
* Deoxyuridine => dUMP. ATP + Deoxyuridine <=> ADP + dUMP (R02099, EC 2.7.1.21). Catalysed by thymidine kinase: TK2 (140657056), TK1 (140660473).
* Deoxyuridine <=> Uracil. Deoxyuridine + Orthophosphate <=> Uracil + 2-Deoxy-D-ribose 1-phosphate (R02484, EC 2.4.2.3, 2.4.2.4). Catalysed by uridine phosphorylase: UPP1, UPP2; thymidine phosphorylase: TYMP (140649247).
* dTMP => Thymidine. dTMP + H2O <=> Thymidine + Orthophosphate (R01569, EC 3.1.3.5, 3.1.3.89). Catalysed by 5'-nucleotidase: 140643944, NT5C1B, 140653440, NT5C2, NT5M, NT5C, NT5C1A; 5'-deoxynucleotidase: HDDC2; 5'-nucleotidase: NT5E.
* Thymidine => dTMP. ATP + Thymidine <=> ADP + dTMP (R01567, EC 2.7.1.21). Catalysed by thymidine kinase: TK2, TK1.
* Thymidine <=> Thymine + 2-Deoxy-D-ribose 1-phosphate. Thymidine + Orthophosphate <=> Thymine + 2-Deoxy-D-ribose 1-phosphate (R01570, EC 2.4.2.4). Catalysed by thymidine phosphorylase: TYMP.
* dTDP => dTMP. dTDP + H2O <=> dTMP + Orthophosphate (R02092, EC 3.6.1.5). Catalysed by apyrase: ENTPD3, ENTPD1, 140661221, ENTPD8, 140661318.
* dTTP => dTDP. dTTP + H2O <=> dTDP + Orthophosphate (R02095, EC 3.6.1.5). Catalysed by apyrase: ENTPD3, ENTPD1, 140661221, ENTPD8, 140661318.
* dTTP => dTMP. dTTP + H2O <=> dTMP + Diphosphate (R11323, EC 3.6.1.9, 3.6.1.-). Catalysed by ectonucleotide pyrophosphatase/phosphodiesterase family member 1/3: ENPP1 (140649127), ENPP3 (140649128); putative bifunctional nucleoside triphosphate pyrophosphatase / methyltransferase: ASMTL (140646126).
* UTP => UDP. UTP + H2O <=> UDP + Orthophosphate (R00159, EC 3.6.1.5). Catalysed by apyrase: ENTPD3, ENTPD1, 140661221, ENTPD8, 140661318.
* UTP => UMP. UTP + H2O <=> UMP + Diphosphate (R00662, EC 3.6.1.9, 3.6.1.-). Catalysed by ectonucleotide pyrophosphatase/phosphodiesterase family member 1/3: ENPP1, ENPP3; putative bifunctional nucleoside triphosphate pyrophosphatase / methyltransferase: ASMTL.
* CTP => CMP. CTP + H2O <=> CMP + Diphosphate (R00515, EC 3.6.1.9, 3.6.1.-). Catalysed by ectonucleotide pyrophosphatase/phosphodiesterase family member 1/3: ENPP1, ENPP3; putative bifunctional nucleoside triphosphate pyrophosphatase / methyltransferase: ASMTL.
* Cytidine => CMP. ATP + Cytidine <=> ADP + CMP (R00513, EC 2.7.1.48). Catalysed by uridine kinase: 140650129, UCK2, UCKL1, UCK1.
* CMP => Cytidine. CMP + H2O <=> Cytidine + Orthophosphate (R00511, EC 3.1.3.5). Catalysed by 5'-nucleotidase: 140643944, NT5C1B, 140653440, NT5C2, NT5M, NT5C, NT5C1A; 5'-nucleotidase: NT5E.
* Cytidine => CMP. UTP + Cytidine <=> UDP + CMP (R00516). Catalysed by uridine kinase: 140650129, UCK2, UCKL1, UCK1.
* CMP <=> CDP. ATP + CMP <=> ADP + CDP (R00512, EC 2.7.4.14). Catalysed by UMP-CMP kinase: CMPK1; UMP-CMP kinase 2, mitochondrial: CMPK2.
* CDP => CMP. CDP + H2O <=> CMP + Orthophosphate (R00514, EC 3.6.1.5). Catalysed by apyrase: ENTPD3, ENTPD1, 140661221, ENTPD8, 140661318.
* dCMP => dUMP. dCMP + H2O <=> dUMP + Ammonia (R01663, EC 3.5.4.12). Catalysed by dCMP deaminase: DCTD (140652564).
* dCMP => Deoxycytidine. dCMP + H2O <=> Deoxycytidine + Orthophosphate (R01664, EC 3.1.3.5, 3.1.3.89). Catalysed by 5'-nucleotidase: 140643944, NT5C1B, 140653440, NT5C2, NT5M, NT5C, NT5C1A; 5'-deoxynucleotidase: HDDC2; 5'-nucleotidase: NT5E.
* Deoxycytidine => dCMP. ATP + Deoxycytidine <=> ADP + dCMP (R01666, EC 2.7.1.74). Catalysed by deoxycitidine/deoxyadenosine/deoxyguanosine kinase: DCK (140652305), 140657144.
* dCMP <=> dCDP. ATP + dCMP <=> ADP + dCDP (R01665, EC 2.7.4.14). Catalysed by UMP-CMP kinase: CMPK1; UMP-CMP kinase 2, mitochondrial: CMPK2.
* 2'-Deoxy-5-hydroxymethylcytidine-5'-diphosphate => 2'-Deoxy-5-hydroxymethylcytidine-5'-triphosphate. 2'-Deoxy-5-hydroxymethylcytidine-5'-diphosphate + ATP <=> 2'-Deoxy-5-hydroxymethylcytidine-5'-triphosphate + ADP (R00139, EC 2.7.4.6). Catalysed by nucleoside-diphosphate kinase: NME6, NME4, NME3, 140660516, 140660517, NME7.
* Deoxycytidine => Deoxyuridine. Deoxycytidine + H2O <=> Deoxyuridine + Ammonia (R02485, EC 3.5.4.5). Catalysed by cytidine deaminase: CDA (140661696).
* Cytidine => CMP. GTP + Cytidine <=> GDP + CMP (R00517, EC 2.7.1.48). Catalysed by uridine kinase: 140650129, UCK2, UCKL1, UCK1.
* Cytidine => CMP. dATP + Cytidine <=> dADP + CMP (R01548). Catalysed by uridine kinase: 140650129, UCK2, UCKL1, UCK1.
* Cytidine => Uridine. Cytidine + H2O <=> Uridine + Ammonia (R01878, EC 3.5.4.5). Catalysed by cytidine deaminase: CDA.
* Cytidine => CMP. dGTP + Cytidine <=> dGDP + CMP (R02091). Catalysed by uridine kinase: 140650129, UCK2, UCKL1, UCK1.
* Cytidine => CMP. dCTP + Cytidine <=> dCDP + CMP (R02371). Catalysed by uridine kinase: 140650129, UCK2, UCKL1, UCK1.
* Cytidine => CMP. dUTP + Cytidine <=> dUDP + CMP (R02372). Catalysed by uridine kinase: 140650129, UCK2, UCKL1, UCK1.
* CTP => CDP. CTP + H2O <=> CDP + Orthophosphate (R00569, EC 3.6.1.5). Catalysed by apyrase: ENTPD3, ENTPD1, 140661221, ENTPD8, 140661318.
* P1,P4-Bis(5'-uridyl) tetraphosphate => UTP. P1,P4-Bis(5'-uridyl) tetraphosphate + H2O <=> UTP + UMP (R00969, EC 3.6.1.17). Catalysed by bis(5'-nucleosidyl)-tetraphosphatase: NUDT2 (140650587).
* Pseudouridine => Pseudouridine 5'-phosphate. ATP + Pseudouridine <=> ADP + Pseudouridine 5'-phosphate (R03315, EC 2.7.1.83). Catalysed by pseudouridylate synthase / pseudouridine kinase: 140656375.

## Modules complete in this genome
* Pyrimidine degradation, uracil => beta-alanine, thymine => 3-aminoisobutanoate (M00046)
* Pyrimidine ribonucleotide biosynthesis, UMP => UDP/UTP,CDP/CTP (M00052)
* Deoxyribonucleotide biosynthesis, ADP/GDP/CDP/UDP => dATP/dGTP/dCTP/dUTP (M00053)
* Pyrimidine deoxyribonucleotide biosynthesis, UDP => dTTP (M00938)
